Aco000059 targets (part 1 of 2)
Ananas comosus, PlantRegMap

Method: promoter scan with the factor's binding motif, no further support

Genes with the motif in their promoter (4616):
Aco009627, Aco016512, Aco025610, Aco009211, Aco026549, Aco022517, Aco000369, Aco013218, Aco020901, Aco014033, Aco013889, Aco021043, Aco027897, Aco013276, Aco021774, Aco027949, Aco019359, Aco028339, Aco002485, Aco003875, Aco016844, Aco028593, Aco013626, Aco012470, Aco009962,
Aco018799, Aco022088, Aco021874, Aco003436, Aco012844, Aco001825, Aco030697, Aco014287, Aco000437, Aco002752, Aco015677, Aco018537, Aco006537, Aco008071, Aco024965, Aco002334, Aco009485, Aco009015, Aco029260, Aco022054, Aco018184, Aco017419, Aco030659, Aco021307, Aco003554,
Aco007353, Aco006666, Aco025004, Aco015169, Aco030013, Aco007319, Aco017836, Aco030687, Aco015330, Aco012226, Aco009348, Aco016192, Aco006485, Aco007534, Aco010960, Aco012958, Aco029241, Aco006919, Aco000975, Aco016070, Aco021318, Aco030571, Aco001486, Aco013667, Aco016480,
Aco027466, Aco002557, Aco004615, Aco024489, Aco007141, Aco023509, Aco010397, Aco001115, Aco018756, Aco014245, Aco007176, Aco009500, Aco022970, Aco008050, Aco009321, Aco012126, Aco002998, Aco014063, Aco007730, Aco011086, Aco017957, Aco026719, Aco018438, Aco000095, Aco028249,
Aco024242, Aco008253, Aco028373, Aco011963, Aco004693, Aco018038, Aco023993, Aco010650, Aco004091, Aco000156, Aco003535, Aco012801, Aco011777, Aco009905, Aco020329, Aco008418, Aco004926, Aco025309, Aco007888, Aco004829, Aco029175, Aco018672, Aco018855, Aco000565, Aco000227,
Aco004845, Aco012749, Aco019237, Aco016679, Aco002651, Aco004203, Aco027725, Aco014901, Aco024163, Aco012006, Aco017708, Aco009214, Aco015306, Aco018403, Aco007243, Aco010581, Aco002733, Aco009266, Aco005699, Aco012469, Aco012262, Aco004690, Aco017451, Aco010432, Aco003126,
Aco001306, Aco015272, Aco014956, Aco018669, Aco012076, Aco001228, Aco011546, Aco026928, Aco009567, Aco012420, Aco005425, Aco011898, Aco008531, Aco002416, Aco005721, Aco008159, Aco027206, Aco029451, Aco019637, Aco006029, Aco019629, Aco004953, Aco004769, Aco028722, Aco025405,
Aco004966, Aco012095, Aco012005, Aco003714, Aco007191, Aco009710, Aco004382, Aco028348, Aco010189, Aco013710, Aco000430, Aco007083, Aco009153, Aco006316, Aco004855, Aco013201, Aco013456, Aco031221, Aco000299, Aco016151, Aco005513, Aco008666, Aco019615, Aco007596, Aco021320,
Aco022247, Aco014062, Aco017468, Aco008038, Aco002289, Aco006077, Aco010206, Aco012841, Aco006200, Aco024462, Aco005314, Aco024878, Aco011282, Aco001495, Aco030898, Aco031766, Aco012454, Aco002346, Aco010518, Aco024865, Aco018355, Aco024853, Aco023741, Aco012937, Aco003434,
Aco007559, Aco017828, Aco003400, Aco006257, Aco008291, Aco006140, Aco020937, Aco031876, Aco013306, Aco002882, Aco008542, Aco001861, Aco019294, Aco004317, Aco003439, Aco008470, Aco012492, Aco006082, Aco000079, Aco001426, Aco001708, Aco000839, Aco011628, Aco004021, Aco003811,
Aco010775, Aco007073, Aco026994, Aco019090, Aco003594, Aco002980, Aco012869, Aco010615, Aco030904, Aco018877, Aco014530, Aco012403, Aco007690, Aco009487, Aco026585, Aco013738, Aco027410, Aco029101, Aco010952, Aco015047, Aco009405, Aco017576, Aco012515, Aco024424, Aco019382,
Aco026980, Aco012793, Aco005130, Aco016778, Aco026709, Aco016078, Aco003559, Aco026893, Aco012750, Aco002921, Aco015562, Aco001906, Aco022017, Aco014405, Aco017306, Aco015174, Aco011553, Aco007869, Aco026011, Aco005259, Aco027810, Aco020178, Aco010153, Aco024651, Aco010678,
Aco014607, Aco008239, Aco005763, Aco019778, Aco006886, Aco000614, Aco014945, Aco006404, Aco022750, Aco016932, Aco001896, Aco010777, Aco012309, Aco005956, Aco015734, Aco021633, Aco022290, Aco002162, Aco016198, Aco001640, Aco026103, Aco013576, Aco025600, Aco007266, Aco016093,
Aco030792, Aco001008, Aco007911, Aco008758, Aco008718, Aco001668, Aco020766, Aco024992, Aco006364, Aco016574, Aco019421, Aco030146, Aco003150, Aco013615, Aco018817, Aco012866, Aco000136, Aco015791, Aco015592, Aco020820, Aco020627, Aco016103, Aco014326, Aco005781, Aco029620,
Aco005582, Aco007797, Aco004662, Aco007367, Aco018082, Aco001870, Aco012597, Aco009466, Aco025467, Aco001324, Aco019549, Aco024219, Aco004218, Aco025893, Aco018037, Aco005279, Aco014531, Aco007961, Aco013464, Aco022558, Aco001674, Aco001299, Aco004108, Aco022947, Aco028004,
Aco016969, Aco003806, Aco018142, Aco009845, Aco004963, Aco014926, Aco020984, Aco006729, Aco029654, Aco005313, Aco019703, Aco014825, Aco001562, Aco012574, Aco010746, Aco017080, Aco000047, Aco019829, Aco007476, Aco010389, Aco010386, Aco021473, Aco002176, Aco015833, Aco008314,
Aco016650, Aco016708, Aco022538, Aco017683, Aco007524, Aco028480, Aco011962, Aco011337, Aco014435, Aco030273, Aco001533, Aco005870, Aco001004, Aco000520, Aco008225, Aco024509, Aco003046, Aco020343, Aco009030, Aco002636, Aco019676, Aco013857, Aco024221, Aco008739, Aco017901,
Aco006531, Aco000373, Aco028135, Aco003016, Aco013505, Aco011960, Aco016678, Aco011426, Aco030709, Aco005719, Aco031823, Aco013837, Aco027422, Aco007909, Aco011493, Aco030397, Aco016387, Aco005151, Aco005734, Aco011271, Aco006583, Aco014682, Aco010022, Aco014629, Aco004641,
Aco002330, Aco009808, Aco008243, Aco013327, Aco015415, Aco031516, Aco028897, Aco014170, Aco002255, Aco000218, Aco004233, Aco009725, Aco016524, Aco004407, Aco015708, Aco010655, Aco014801, Aco017396, Aco006756, Aco029832, Aco016611, Aco006207, Aco014583, Aco012633, Aco008224,
Aco020319, Aco000075, Aco011813, Aco006687, Aco016473, Aco028125, Aco001712, Aco019686, Aco024353, Aco031809, Aco017050, Aco019792, Aco006746, Aco000570, Aco013607, Aco029230, Aco010075, Aco000545, Aco029147, Aco017253, Aco013557, Aco000821, Aco013590, Aco004828, Aco012705,
Aco020770, Aco007195, Aco014243, Aco012256, Aco031882, Aco002537, Aco016983, Aco003524, Aco017452, Aco015254, Aco001384, Aco007133, Aco013284, Aco002793, Aco012384, Aco008669, Aco023759, Aco000139, Aco001499, Aco004923, Aco023433, Aco012619, Aco006668, Aco016770, Aco029438,
Aco005515, Aco011926, Aco013371, Aco017752, Aco017959, Aco008525, Aco020251, Aco004418, Aco023482, Aco006747, Aco026312, Aco016279, Aco010417, Aco028825, Aco012862, Aco025706, Aco017662, Aco017094, Aco017693, Aco011838, Aco010760, Aco030851, Aco011529, Aco006312, Aco023128,
Aco005773, Aco025423, Aco014292, Aco018989, Aco003709, Aco013106, Aco013421, Aco020877, Aco010457, Aco015074, Aco002121, Aco020360, Aco016436, Aco009806, Aco023279, Aco024729, Aco024672, Aco009861, Aco011759, Aco021389, Aco004181, Aco010034, Aco019745, Aco018049, Aco012378,
Aco023568, Aco020522, Aco012064, Aco015740, Aco016961, Aco019230, Aco017967, Aco011400, Aco029039, Aco016003, Aco004698, Aco005465, Aco009081, Aco020124, Aco027694, Aco021781, Aco011217, Aco022770, Aco009836, Aco008804, Aco013563, Aco014688, Aco027571, Aco013914, Aco023857,
Aco014915, Aco014835, Aco003767, Aco013248, Aco016092, Aco013179, Aco013743, Aco004358, Aco019720, Aco008256, Aco004908, Aco018433, Aco021748, Aco009073, Aco013182, Aco003336, Aco030480, Aco024450, Aco008065, Aco009572, Aco017780, Aco011448, Aco020120, Aco014839, Aco002015,
Aco020942, Aco019747, Aco007772, Aco006632, Aco003903, Aco006428, Aco013682, Aco003353, Aco017510, Aco010762, Aco004465, Aco021031, Aco031267, Aco004807, Aco011552, Aco015676, Aco009379, Aco018509, Aco017068, Aco019479, Aco028557, Aco012911, Aco011413, Aco029894, Aco014043,
Aco031680, Aco026822, Aco015843, Aco015108, Aco005291, Aco025251, Aco005300, Aco008731, Aco017026, Aco027075, Aco017753, Aco028720, Aco011416, Aco027402, Aco028967, Aco006501, Aco009286, Aco007784, Aco000793, Aco027659, Aco012383, Aco021779, Aco011288, Aco020025, Aco013180,
Aco010516, Aco009230, Aco031196, Aco001404, Aco009961, Aco005528, Aco028138, Aco019562, Aco018063, Aco026626, Aco004801, Aco013893, Aco015435, Aco001382, Aco030365, Aco021663, Aco004285, Aco004302, Aco024586, Aco023421, Aco001121, Aco009387, Aco004026, Aco004185, Aco007514,
Aco003097, Aco002212, Aco007528, Aco022694, Aco006288, Aco001516, Aco010906, Aco028158, Aco021560, Aco002779, Aco009460, Aco025087, Aco016357, Aco026919, Aco013876, Aco016404, Aco024411, Aco015480, Aco019023, Aco026527, Aco008193, Aco015038, Aco013719, Aco007234, Aco026161,
Aco002677, Aco000666, Aco011872, Aco031253, Aco021403, Aco020752, Aco010184, Aco001907, Aco015735, Aco011032, Aco022051, Aco007600, Aco014618, Aco010538, Aco009270, Aco011397, Aco025121, Aco013784, Aco002971, Aco019012, Aco018153, Aco001064, Aco017822, Aco009375, Aco031635,
Aco031521, Aco014030, Aco016287, Aco013586, Aco000833, Aco013222, Aco000914, Aco021247, Aco021989, Aco009046, Aco001412, Aco021976, Aco024638, Aco004109, Aco014596, Aco014410, Aco016895, Aco001854, Aco010966, Aco015840, Aco006122, Aco000577, Aco014837, Aco021915, Aco013137,
Aco006045, Aco030345, Aco016235, Aco029518, Aco031118, Aco027127, Aco003656, Aco030784, Aco022563, Aco024207, Aco009521, Aco000997, Aco016567, Aco024766, Aco017198, Aco007067, Aco007305, Aco027950, Aco005771, Aco027964, Aco018980, Aco016013, Aco009028, Aco011891, Aco029494,
Aco009762, Aco012366, Aco026392, Aco019067, Aco004637, Aco015751, Aco023214, Aco023264, Aco010532, Aco007051, Aco006748, Aco002422, Aco017909, Aco019682, Aco014058, Aco015387, Aco012652, Aco005565, Aco015006, Aco016346, Aco026681, Aco010933, Aco006049, Aco012314, Aco002071,
Aco001073, Aco018149, Aco011887, Aco016767, Aco015912, Aco015353, Aco027425, Aco027128, Aco031427, Aco031788, Aco000312, Aco004869, Aco005501, Aco030479, Aco015641, Aco003683, Aco011528, Aco009523, Aco003987, Aco022172, Aco006496, Aco018905, Aco031727, Aco020405, Aco014308,
Aco009412, Aco020586, Aco021758, Aco024276, Aco011611, Aco015544, Aco005613, Aco016832, Aco019309, Aco007719, Aco021659, Aco000407, Aco022495, Aco000814, Aco002457, Aco019852, Aco024959, Aco025133, Aco007918, Aco013274, Aco011803, Aco019335, Aco031825, Aco005774, Aco019413,
Aco015510, Aco013272, Aco004090, Aco026232, Aco004822, Aco020527, Aco027043, Aco020279, Aco006311, Aco002774, Aco021332, Aco004601, Aco009367, Aco015768, Aco002566, Aco000949, Aco006902, Aco023790, Aco004155, Aco012940, Aco015593, Aco025694, Aco015297, Aco031891, Aco002042,
Aco020271, Aco016956, Aco007254, Aco005284, Aco013711, Aco021172, Aco005832, Aco011055, Aco002120, Aco001415, Aco013499, Aco002899, Aco006080, Aco001840, Aco001258, Aco011521, Aco015249, Aco009723, Aco013144, Aco024703, Aco006203, Aco021242, Aco011979, Aco024689, Aco030882,
Aco005415, Aco024343, Aco019871, Aco001678, Aco010327, Aco004482, Aco021135, Aco026118, Aco008695, Aco011374, Aco007856, Aco028413, Aco029318, Aco017630, Aco021109, Aco015263, Aco007678, Aco006947, Aco012816, Aco017294, Aco004337, Aco008021, Aco005361, Aco013512, Aco011523,
Aco017096, Aco009315, Aco020181, Aco007881, Aco020805, Aco023111, Aco014044, Aco007074, Aco017265, Aco011882, Aco015715, Aco014512, Aco017638, Aco024034, Aco010156, Aco001975, Aco012122, Aco011139, Aco011113, Aco026496, Aco003186, Aco029980, Aco031657, Aco007763, Aco018148,
Aco009423, Aco014660, Aco027976, Aco004319, Aco008653, Aco016925, Aco007222, Aco010366, Aco003628, Aco017438, Aco009233, Aco011283, Aco000857, Aco007946, Aco013676, Aco029097, Aco024364, Aco001891, Aco013990, Aco012987, Aco001956, Aco014875, Aco007583, Aco009203, Aco008721,
Aco011531, Aco030537, Aco023288, Aco017904, Aco001325, Aco027994, Aco031768, Aco014108, Aco019370, Aco000120, Aco021515, Aco030481, Aco012578, Aco010424, Aco010490, Aco005161, Aco023275, Aco029254, Aco013528, Aco015401, Aco028047, Aco016055, Aco007435, Aco002932, Aco016073,
Aco006575, Aco014933, Aco000190, Aco016672, Aco005208, Aco012039, Aco003226, Aco009160, Aco010124, Aco028554, Aco005788, Aco028733, Aco017004, Aco004560, Aco018765, Aco020737, Aco025148, Aco017950, Aco006461, Aco014247, Aco009495, Aco020971, Aco007458, Aco007603, Aco024697,
Aco008252, Aco026138, Aco008374, Aco004848, Aco017808, Aco000697, Aco010778, Aco017803, Aco010829, Aco020895, Aco026435, Aco000060, Aco015123, Aco021904, Aco011615, Aco007727, Aco016595, Aco022480, Aco015130, Aco003809, Aco014687, Aco011252, Aco018023, Aco002245, Aco022707,
Aco014653, Aco022944, Aco015503, Aco012637, Aco019103, Aco026733, Aco029105, Aco013383, Aco008372, Aco012341, Aco013090, Aco031519, Aco000277, Aco017345, Aco003919, Aco017100, Aco000355, Aco026886, Aco027121, Aco020932, Aco020958, Aco006374, Aco005572, Aco012343, Aco008878,
Aco020493, Aco010936, Aco012584, Aco010431, Aco010750, Aco023778, Aco003764, Aco015398, Aco021628, Aco025911, Aco019931, Aco009885, Aco007892, Aco004680, Aco023044, Aco010736, Aco004273, Aco002402, Aco024190, Aco021908, Aco017727, Aco024523, Aco031856, Aco013824, Aco014220,
Aco028856, Aco003296, Aco008276, Aco028477, Aco016540, Aco016803, Aco018442, Aco018813, Aco007669, Aco007110, Aco009999, Aco021160, Aco017534, Aco023565, Aco003311, Aco027186, Aco001106, Aco000400, Aco014507, Aco002655, Aco013282, Aco012074, Aco017077, Aco019644, Aco027862,
Aco018635, Aco008850, Aco015056, Aco000650, Aco013204, Aco026346, Aco008585, Aco001151, Aco016585, Aco000801, Aco017685, Aco012426, Aco005457, Aco005682, Aco027278, Aco010003, Aco015392, Aco006255, Aco006788, Aco010163, Aco003477, Aco007932, Aco024443, Aco004548, Aco007969,
Aco004682, Aco009023, Aco002055, Aco022981, Aco000370, Aco003443, Aco003446, Aco020631, Aco011658, Aco000220, Aco014763, Aco020570, Aco020390, Aco001255, Aco012944, Aco029733, Aco007278, Aco009991, Aco011195, Aco012286, Aco003145, Aco008450, Aco013963, Aco005417, Aco023110,
Aco020057, Aco011897, Aco023702, Aco005302, Aco002741, Aco015684, Aco023861, Aco005150, Aco011918, Aco002688, Aco018699, Aco013947, Aco021806, Aco002433, Aco007907, Aco000249, Aco003065, Aco013757, Aco025081, Aco017175, Aco013321, Aco007212, Aco027440, Aco010848, Aco004554,
Aco012860, Aco012943, Aco031414, Aco016331, Aco002315, Aco013863, Aco004683, Aco030411, Aco001604, Aco006423, Aco030321, Aco008540, Aco027069, Aco000995, Aco004051, Aco017186, Aco030814, Aco026107, Aco010567, Aco022274, Aco020476, Aco002356, Aco031726, Aco013503, Aco014124,
Aco030466, Aco004061, Aco010633, Aco000639, Aco000197, Aco022164, Aco002757, Aco016857, Aco023330, Aco029768, Aco029519, Aco018959, Aco001553, Aco013070, Aco006479, Aco026579, Aco004405, Aco000802, Aco017547, Aco001459, Aco001541, Aco002658, Aco010614, Aco008668, Aco022393,
Aco000242, Aco027768, Aco010723, Aco028653, Aco013057, Aco008201, Aco009933, Aco022454, Aco008247, Aco002325, Aco001317, Aco003787, Aco005399, Aco020315, Aco026736, Aco028861, Aco026897, Aco004347, Aco016277, Aco023363, Aco017519, Aco009464, Aco031048, Aco014489, Aco009904,
Aco008427, Aco015696, Aco027477, Aco020137, Aco010621, Aco025780, Aco026541, Aco024684, Aco028667, Aco018066, Aco005979, Aco022954, Aco011089, Aco030264, Aco029320, Aco015530, Aco014032, Aco000936, Aco028578, Aco006314, Aco031327, Aco028386, Aco006119, Aco028329, Aco013690,
Aco011435, Aco029258, Aco018722, Aco020309, Aco016159, Aco025874, Aco015971, Aco007834, Aco010664, Aco025878, Aco011012, Aco000166, Aco009919, Aco013232, Aco023207, Aco000332, Aco004880, Aco004976, Aco014360, Aco018591, Aco002687, Aco005481, Aco004797, Aco004901, Aco006897,
Aco006439, Aco009664, Aco012856, Aco013544, Aco015852, Aco019467, Aco002199, Aco018180, Aco010712, Aco021763, Aco012363, Aco028893, Aco014049, Aco001117, Aco000026, Aco020475, Aco004468, Aco010526, Aco013476, Aco013599, Aco031883, Aco001983, Aco018238, Aco026058, Aco024446,
Aco005090, Aco028023, Aco005373, Aco020535, Aco021810, Aco004592, Aco030083, Aco013895, Aco003621, Aco011986, Aco017254, Aco025462, Aco013726, Aco009754, Aco011443, Aco017134, Aco002122, Aco014154, Aco000896, Aco002623, Aco004381, Aco006509, Aco024864, Aco021428, Aco001229,
Aco009159, Aco011093, Aco003175, Aco022502, Aco011621, Aco006539, Aco010357, Aco012250, Aco017593, Aco003607, Aco013842, Aco013360, Aco022390, Aco026680, Aco003648, Aco017395, Aco007680, Aco005272, Aco017802, Aco029879, Aco028762, Aco010108, Aco026888, Aco017488, Aco002548,
Aco023151, Aco005748, Aco021526, Aco006869, Aco001707, Aco015411, Aco001515, Aco008627, Aco014637, Aco029439, Aco017182, Aco014942, Aco026063, Aco001232, Aco016531, Aco016896, Aco009452, Aco013838, Aco019333, Aco009620, Aco019821, Aco010242, Aco030788, Aco011143, Aco011471,
Aco011627, Aco021282, Aco015877, Aco022276, Aco007626, Aco019885, Aco015600, Aco015141, Aco008935, Aco018924, Aco011760, Aco008152, Aco006772, Aco014216, Aco030971, Aco004042, Aco004113, Aco005233, Aco013045, Aco012263, Aco023939, Aco019383, Aco011998, Aco001520, Aco007687,
Aco004610, Aco010753, Aco026636, Aco012285, Aco016606, Aco008292, Aco018417, Aco006988, Aco006295, Aco031762, Aco007481, Aco002240, Aco030319, Aco021352, Aco027869, Aco010321, Aco021124, Aco003720, Aco015974, Aco017338, Aco018753, Aco000907, Aco015777, Aco011699, Aco024376,
Aco017751, Aco001985, Aco017847, Aco031678, Aco009157, Aco014698, Aco019579, Aco016069, Aco025619, Aco000521, Aco001841, Aco012704, Aco006907, Aco031205, Aco021322, Aco014313, Aco023493, Aco008008, Aco023118, Aco017726, Aco005080, Aco005827, Aco015386, Aco011233, Aco019360,
Aco009718, Aco023865, Aco003785, Aco006269, Aco019232, Aco012480, Aco022775, Aco006940, Aco010197, Aco003855, Aco018085, Aco000518, Aco001333, Aco003467, Aco028001, Aco001253, Aco022156, Aco017140, Aco022937, Aco008062, Aco015964, Aco022683, Aco011769, Aco005392, Aco010442,
Aco011990, Aco005453, Aco004885, Aco000695, Aco022509, Aco025302, Aco003300, Aco019195, Aco000605, Aco020297, Aco001911, Aco021769, Aco027719, Aco005338, Aco004529, Aco001946, Aco023474, Aco011351, Aco018031, Aco029430, Aco015040, Aco012821, Aco011920, Aco015564, Aco011584,
Aco007966, Aco029376, Aco007326, Aco023894, Aco005983, Aco030503, Aco015661, Aco001332, Aco004200, Aco019060, Aco010455, Aco005955, Aco012461, Aco029848, Aco026587, Aco016669, Aco012823, Aco029164, Aco029025, Aco029929, Aco007047, Aco031880, Aco009384, Aco020789, Aco005087,
Aco021612, Aco017335, Aco006101, Aco016918, Aco026497, Aco003006, Aco007016, Aco022261, Aco008398, Aco013571, Aco014488, Aco017951, Aco003020, Aco015879, Aco013416, Aco006769, Aco010253, Aco013593, Aco015729, Aco019198, Aco010125, Aco011866, Aco018198, Aco007214, Aco021356,
Aco021572, Aco023988, Aco008975, Aco026019, Aco001504, Aco014211, Aco016154, Aco000507, Aco013506, Aco011049, Aco009103, Aco012114, Aco029567, Aco020214, Aco006664, Aco011398, Aco013723, Aco016562, Aco003677, Aco010928, Aco005643, Aco010183, Aco013214, Aco008108, Aco023683,
Aco015030, Aco006103, Aco000440, Aco000572, Aco001037, Aco026263, Aco000852, Aco001411, Aco021725, Aco026009, Aco011114, Aco001799, Aco025418, Aco024006, Aco006452, Aco001850, Aco014599, Aco006256, Aco011406, Aco018714, Aco016414, Aco018166, Aco010715, Aco029830, Aco006337,
Aco028183, Aco017491, Aco014667, Aco025522, Aco018043, Aco011555, Aco003372, Aco018086, Aco028780, Aco010890, Aco000994, Aco023195, Aco009609, Aco003129, Aco012337, Aco000322, Aco003955, Aco009283, Aco015187, Aco008674, Aco030260, Aco015044, Aco000575, Aco009048, Aco022311,
Aco006764, Aco001898, Aco021276, Aco019698, Aco016837, Aco006324, Aco018095, Aco015399, Aco018165, Aco026193, Aco001110, Aco013725, Aco007908, Aco005211, Aco015566, Aco031100, Aco001715, Aco028349, Aco027892, Aco000318, Aco019546, Aco008577, Aco028994, Aco013587, Aco010337,
Aco011606, Aco021413, Aco011259, Aco030346, Aco016945, Aco013369, Aco017482, Aco028330, Aco004816, Aco024254, Aco017430, Aco008076, Aco030380, Aco027346, Aco017665, Aco020556, Aco011360, Aco024296, Aco013079, Aco018420, Aco015924, Aco023525, Aco008789, Aco016696, Aco012199,
Aco030448, Aco006228, Aco011317, Aco010344, Aco024206, Aco000628, Aco014739, Aco026531, Aco018070, Aco017355, Aco011238, Aco018671, Aco026868, Aco008024, Aco018864, Aco006468, Aco024741, Aco013703, Aco019205, Aco016214, Aco013110, Aco005156, Aco014366, Aco025131, Aco013289,
Aco015712, Aco008552, Aco011412, Aco001926, Aco031021, Aco022958, Aco020571, Aco014535, Aco015605, Aco027707, Aco012407, Aco013909, Aco003146, Aco022603, Aco007804, Aco011580, Aco011700, Aco000091, Aco008745, Aco015391, Aco017349, Aco029864, Aco010109, Aco018648, Aco016575,
Aco013084, Aco017522, Aco005137, Aco030795, Aco024743, Aco022869, Aco003196, Aco016515, Aco016828, Aco006933, Aco018046, Aco000457, Aco011066, Aco031839, Aco014199, Aco021864, Aco019544, Aco000542, Aco016142, Aco029751, Aco013422, Aco003497, Aco002397, Aco029792, Aco014930,
Aco012222, Aco004702, Aco010271, Aco002683, Aco014304, Aco018266, Aco010199, Aco029737, Aco002985, Aco015699, Aco010934, Aco006924, Aco022566, Aco001345, Aco015049, Aco008325, Aco027639, Aco031598, Aco018853, Aco028549, Aco017022, Aco004697, Aco005980, Aco021537, Aco026904,
Aco001628, Aco022519, Aco019456, Aco000661, Aco001980, Aco031748, Aco016381, Aco028691, Aco002692, Aco007277, Aco000064, Aco006557, Aco022322, Aco002139, Aco001475, Aco016411, Aco024530, Aco020897, Aco012804, Aco013412, Aco020317, Aco001178, Aco012410, Aco007162, Aco014713,
Aco021040, Aco010023, Aco011298, Aco009912, Aco016071, Aco001793, Aco010121, Aco004166, Aco018915, Aco024667, Aco011966, Aco016058, Aco023425, Aco022741, Aco022514, Aco005936, Aco009137, Aco004074, Aco020926, Aco004571, Aco017740, Aco005028, Aco022472, Aco007384, Aco031378,
Aco022475, Aco028949, Aco000229, Aco014820, Aco030990, Aco016285, Aco014829, Aco021945, Aco006396, Aco003281, Aco014290, Aco007484, Aco018440, Aco019697, Aco023126, Aco014242, Aco000349, Aco009080, Aco010967, Aco009295, Aco030715, Aco015873, Aco015491, Aco009936, Aco031594,
Aco006438, Aco028871, Aco020121, Aco005943, Aco025322, Aco003327, Aco022625, Aco006237, Aco007602, Aco015296, Aco012583, Aco000269, Aco026321, Aco002151, Aco004306, Aco014192, Aco020513, Aco026629, Aco004943, Aco018092, Aco021395, Aco018706, Aco012925, Aco028327, Aco012375,
Aco001978, Aco029301, Aco024613, Aco017431, Aco018906, Aco006571, Aco031732, Aco024437, Aco021664, Aco031765, Aco015362, Aco027399, Aco007674, Aco002801, Aco004657, Aco005176, Aco004570, Aco015266, Aco007429, Aco021518, Aco003553, Aco023505, Aco017754, Aco005780, Aco020930,
Aco025579, Aco022986, Aco020224, Aco003589, Aco011462, Aco024567, Aco004304, Aco014563, Aco000390, Aco001230, Aco013405, Aco015835, Aco029248, Aco018425, Aco006820, Aco008013, Aco020547, Aco004679, Aco017978, Aco021106, Aco021171, Aco023618, Aco027972, Aco021407, Aco001294,
Aco020847, Aco000145, Aco000672, Aco013633, Aco000775, Aco012190, Aco026689, Aco024722, Aco001673, Aco019199, Aco012835, Aco024262, Aco009935, Aco011864, Aco008537, Aco006330, Aco022795, Aco018678, Aco009932, Aco008568, Aco005144, Aco009990, Aco005738, Aco010628, Aco017583,
Aco015899, Aco011581, Aco016591, Aco002753, Aco018001, Aco015626, Aco025575, Aco004895, Aco030596, Aco016201, Aco000291, Aco020050, Aco019577, Aco022611, Aco011719, Aco015361, Aco022871, Aco011053, Aco010954, Aco016144, Aco018089, Aco013560, Aco009244, Aco002939, Aco013818,
Aco014741, Aco025366, Aco012839, Aco015997, Aco011786, Aco009887, Aco004541, Aco022363, Aco006176, Aco012949, Aco003025, Aco005849, Aco013086, Aco000434, Aco000311, Aco004454, Aco020092, Aco023518, Aco012740, Aco001087, Aco007006, Aco009563, Aco019429, Aco029639, Aco029046,
Aco025974, Aco018888, Aco014908, Aco008881, Aco018287, Aco016831, Aco021291, Aco007580, Aco010556, Aco019306, Aco031565, Aco004663, Aco000175, Aco014001, Aco001521, Aco031383, Aco004997, Aco007889, Aco018697, Aco019462, Aco013172, Aco007010, Aco030517, Aco018156, Aco002081,
Aco031384, Aco005358, Aco025165, Aco007812, Aco017737, Aco025377, Aco014034, Aco003270, Aco007818, Aco004587, Aco008821, Aco020997, Aco007025, Aco009314, Aco024984, Aco011669, Aco018810, Aco015432, Aco010752, Aco009496, Aco013830, Aco004672, Aco008968, Aco000803, Aco006192,
Aco014035, Aco004852, Aco016623, Aco006397, Aco019236, Aco008575, Aco007923, Aco020974, Aco022162, Aco013038, Aco003686, Aco005911, Aco014130, Aco027061, Aco016139, Aco006639, Aco010739, Aco017148, Aco021114, Aco016829, Aco006700, Aco009668, Aco003862, Aco007049, Aco005803,
Aco017207, Aco018220, Aco008830, Aco003415, Aco003498, Aco025555, Aco017171, Aco000944, Aco016022, Aco009600, Aco021866, Aco011223, Aco018250, Aco001431, Aco012274, Aco012113, Aco008775, Aco027880, Aco012053, Aco014651, Aco026644, Aco001429, Aco017521, Aco006070, Aco012852,
Aco009284, Aco013265, Aco019501, Aco014721, Aco010590, Aco013126, Aco004301, Aco022254, Aco022286, Aco028021, Aco014074, Aco014874, Aco007139, Aco009310, Aco013851, Aco029098, Aco025362, Aco000402, Aco009210, Aco003142, Aco006849, Aco016565, Aco024128, Aco020215, Aco011130,
Aco022864, Aco000182, Aco006934, Aco019317, Aco008434, Aco031277, Aco004843, Aco003253, Aco025306, Aco011655, Aco001067, Aco031862, Aco010500, Aco006350, Aco017344, Aco005093, Aco009996, Aco020424, Aco031820, Aco006030, Aco019769, Aco021595, Aco030055, Aco001473, Aco008097,
Aco003793, Aco026630, Aco007970, Aco005353, Aco017504, Aco015689, Aco013213, Aco007950, Aco009320, Aco014976, Aco001760, Aco019019, Aco006447, Aco015019, Aco011607, Aco030626, Aco012252, Aco006749, Aco004429, Aco002421, Aco024950, Aco014319, Aco000399, Aco005630, Aco025561,
Aco000317, Aco009690, Aco024527, Aco018081, Aco017341, Aco022335, Aco006039, Aco006089, Aco006371, Aco008344, Aco004214, Aco014916, Aco010241, Aco028880, Aco000867, Aco006762, Aco007370, Aco018872, Aco025864, Aco023550, Aco023132, Aco017805, Aco000382, Aco016420, Aco022690,
Aco000612, Aco024457, Aco003600, Aco012455, Aco008842, Aco022759, Aco004534, Aco005111, Aco001916, Aco004952, Aco023183, Aco010312, Aco028950, Aco020075, Aco009410, Aco029563, Aco000107, Aco031075, Aco008326, Aco019932, Aco016065, Aco013207, Aco029700, Aco022701, Aco019525,
Aco014398, Aco001961, Aco024033, Aco002313, Aco024555, Aco013170, Aco024138, Aco002481, Aco010548, Aco026225, Aco029432, Aco011829, Aco005487, Aco004213, Aco005000, Aco001020, Aco022957, Aco009227, Aco006870, Aco014980, Aco009183, Aco029356, Aco013014, Aco010387, Aco017024
